# A0A8I6GE28
Organism: Rattus norvegicus (translated from human by orthology)
Identifier: A0A8I6GE28

Regulation collected from pathway and interaction resources:
- E2f4 regulates transcription of A0A8I6GE28 [HTRIdb; PMID 17531812]
- Foxp3 regulates transcription of A0A8I6GE28 [HTRIdb; PMID 20554955]
- Binding partners, no direction known: Rabac1 [HPRD, IntAct, SPIKE; PMID 16189514, 25416956]; Reep6 [HuRI, IntAct; PMID 21516116, 25416956, 31515488]; Saraf [HPRD, SPIKE; PMID 16169070, 17145710]